Pentose phosphate pathway in Algoriphagus aquimarinus

Class: Carbohydrate degradation. Proteins placed by automatic annotation (unreviewed entries).

Sub-pathway: D-ribose 5-phosphate from D-ribulose 5-phosphate (non-oxidative stage)
Step 1 of 1: ribose-5-phosphate isomerase (EC 5.3.1.6). Genes: rpiA (SAMN04489723_10879, A0A1I1AF47)
  aldehydo-D-ribose 5-phosphate = D-ribulose 5-phosphate [RHEA:14657]

Sub-pathway: D-glyceraldehyde 3-phosphate and beta-D-fructose 6-phosphate from D-ribose 5-phosphate and D-xylulose 5-phosphate (non-oxidative stage)
Step 2 of 3: transaldolase (EC 2.2.1.2). Genes: tal (SAMN04489723_10666, A0A1I0ZKI3)
  D-sedoheptulose 7-phosphate + D-glyceraldehyde 3-phosphate = D-erythrose 4-phosphate + beta-D-fructose 6-phosphate [RHEA:17053]

Sub-pathway: D-ribulose 5-phosphate from D-glucose 6-phosphate (oxidative stage)
Step 1 of 3: glucose-6-phosphate dehydrogenase (NADP(+)) (EC 1.1.1.49); glucose-6-phosphate dehydrogenase [NAD(P)(+)] (EC 1.1.1.363). Genes: zwf (SAMN04489723_10137, A0A1I0V6E1)
  D-glucose 6-phosphate + NADP(+) = 6-phospho-D-glucono-1,5-lactone + NADPH + H(+) [RHEA:15841]
Step 2 of 3: 6-phosphogluconolactonase (EC 3.1.1.31). Genes: pgl (SAMN04489723_10138, A0A1I0V7D8)
  6-phospho-D-glucono-1,5-lactone + H2O = 6-phospho-D-gluconate + H(+) [RHEA:12556]
Step 3 of 3: phosphogluconate dehydrogenase (NADP(+)-dependent, decarboxylating) (EC 1.1.1.44). Genes: SAMN04489723_10136 (A0A1I0V6P5)
  6-phospho-D-gluconate + NADP(+) = D-ribulose 5-phosphate + CO2 + NADPH [RHEA:10116]
